# 676755314 targets

Organism: Sisymbrium irio
Source: PlantRegMap
Method: promoter scan with the factor's binding motif, no further support

Genes with the motif in their promoter (417):
676745836 676784094 676784106 676704582 676783138 676699774 676787000 676779472 676703014 676739460 676777606 676788922 676747440 676720848 676749994 676772608 676696222 676777906 676753694 676743374 676737624 676704912 676740672 676753084 676777596
676779618 676733862 676795012 676748012 676762416 676759504 676768056 676771094 676720710 676719158 676746296 676776074 676784328 676759298 676733532 676724924 676728152 676768394 676717034 676704214 676704002 676771240 676708788 676785806 676742600
676770712 676715640 676704194 676710902 676718148 676754906 676707624 676783896 676731658 676786262 676788006 676711662 676748552 676707248 676704690 676793172 676748484 676719862 676705438 676758448 676730326 676731208 676711498 676719798 676707732
676735474 676704516 676794002 676735292 676711028 676761310 676790906 676704622 676776616 676727048 676736250 676774236 676729024 676785186 676778114 676783982 676792060 676719282 676733888 676724040 676750466 676779012 676715438 676785906 676711986
676732334 676735432 676768596 676784092 676717454 676711260 676715434 676761974 676761562 676730878 676737552 676708922 676768502 676730838 676736218 676747328 676699166 676771256 676775210 676697846 676726606 676736898 676791592 676748634 676762864
676718840 676740302 676756510 676769720 676750488 676696806 676735326 676716438 676753696 676770818 676754798 676723832 676791170 676729646 676708010 676793588 676730672 676779672 676763908 676744836 676708546 676753862 676777088 676712844 676708724
676792428 676735634 676770464 676724106 676730432 676707082 676762780 676777656 676790916 676752146 676711842 676736076 676728946 676726158 676750836 676732414 676731424 676704600 676728592 676793342 676738324 676763944 676769786 676758718 676783192
676785884 676743020 676716646 676729834 676726314 676740048 676784882 676778844 676730448 676773238 676780028 676740940 676731396 676739566 676743404 676713380 676762550 676704292 676742196 676715650 676785948 676702990 676699458 676792526 676782946
676722618 676750838 676717738 676709444 676737584 676768490 676700368 676697284 676775382 676769996 676774070 676788744 676698470 676741902 676786732 676740570 676746656 676708734 676767844 676730992 676779860 676792118 676707662 676786260 676786988
676788992 676778740 676717478 676734244 676741842 676773752 676743310 676722568 676700856 676696658 676738078 676794220 676764802 676765322 676739842 676748894 676746828 676778702 676784016 676744374 676701928 676703076 676753638 676730226 676761418
676774480 676698148 676770154 676761994 676761866 676794000 676792314 676741444 676701088 676759464 676793182 676779284 676709532 676768188 676785898 676748324 676782944 676713618 676700928 676771186 676778338 676786010 676793032 676701552 676770194
676732466 676707270 676765842 676708626 676774266 676775706 676754430 676778140 676752004 676741266 676765576 676784204 676714236 676791740 676778070 676726578 676714886 676761762 676761070 676758622 676725274 676778068 676791266 676719336 676773382
676773406 676720972 676747012 676707378 676756728 676756520 676778306 676758860 676754378 676758886 676779010 676764326 676725064 676716232 676738974 676770742 676725306 676744602 676745402 676730066 676733370 676716070 676758568 676707052 676734434
676766322 676788502 676726824 676766676 676776360 676742546 676751826 676702320 676747010 676714260 676754732 676728786 676771432 676708070 676768392 676744078 676785908 676786894 676747318 676704584 676766468 676724858 676792508 676723284 676700884
676769914 676738976 676699554 676701474 676763850 676722008 676758888 676770984 676778116 676768424 676716544 676728658 676753920 676780014 676759130 676730994 676751492 676736846 676736964 676711988 676778888 676771254 676765494 676743102 676785882
676734158 676708562 676783156 676779640 676778072 676709138 676715908 676753884 676722840 676704648 676703530 676743556 676775384 676760482 676703848 676710824 676762344 676700870 676717950 676752810 676704826 676793226 676781148 676708330 676745268
676721838 676748806 676701514 676759502 676790556 676701526 676775000 676706432 676716030 676708404 676713004 676771118 676696284 676778866 676722366 676722620 676713298
